Organism: Flavobacterium frigoris. Proteins placed by automatic annotation (unreviewed entries).

Sub-pathway: N(2)-acetyl-L-ornithine from L-glutamate
Step 2 of 4: acetylglutamate kinase (EC 2.7.2.8). Genes: argB (SAMN05444355_10853, A0A1H9MDX7)
  N-acetyl-L-glutamate + ATP = N-acetyl-L-glutamyl 5-phosphate + ADP [RHEA:14629]
Step 3 of 4: N-acetyl-gamma-glutamyl-phosphate reductase (EC 1.2.1.38). Genes: argC (SAMN05444355_10847, A0A1H9MEA8)
  N-acetyl-L-glutamate 5-semialdehyde + phosphate + NADP(+) = N-acetyl-L-glutamyl 5-phosphate + NADPH + H(+) [RHEA:21588]

Sub-pathway: carbamoyl phosphate from bicarbonate
Step 1 of 1: carbamoyl-phosphate synthase (glutamine-hydrolyzing) (EC 6.3.5.5). Genes: carA (SAMN05444355_11535, A0A1H9Q472)
  hydrogencarbonate + L-glutamine + 2 ATP + H2O = carbamoyl phosphate + L-glutamate + 2 ADP + phosphate + 2 H(+) [RHEA:18633]
  L-glutamine + H2O = L-glutamate + NH4(+) [RHEA:15889]

Sub-pathway: L-arginine from L-ornithine and carbamoyl phosphate
Step 3 of 3: argininosuccinate lyase (EC 4.3.2.1). Genes: argH (SAMN05444355_10856, A0A1H9MDL1)
  2-(N(omega)-L-arginino)succinate = fumarate + L-arginine [RHEA:24020]

Not placed at a step:
Member: N-succinylornithine carbamoyltransferase (EC 2.1.3.11). Genes: argF' (SAMN05444355_10852, A0A1H9MD73)
  N(2)-succinyl-L-ornithine + carbamoyl phosphate = N(2)-succinyl-L-citrulline + phosphate + H(+) [RHEA:25884]
Other members. Genes: SAMN05444355_10845 (A0A1H9MCV3)

Pathway: L-arginine biosynthesis (amino-acid biosynthesis) in Flavobacterium frigoris.
